nonaprenyl diphosphate biosynthesis II

Organism: Micromonas pusilla CCMP1545
Source: MpusillaCyc enzyme list, placed on PMN pathways by enzyme name (computationally predicted pathway/genome database)

Reactions in order:
1. geranylgeranyl diphosphate + 5 3-methylbut-3-en-1-yl diphosphate => all-trans-nonaprenyl diphosphate + 5 diphosphate (EC 2.5.1.85; RXN-11486)
   enzyme: geranylgeranyl-diphosphate all-trans-nonaprenyl diphosphate synthase, encoded by E_GW1.16.371.1

Genes (1): E_GW1.16.371.1

Identifier: PWY-6520
Synonyms: solanesyl diphosphate biosynthesis; solanesyl pyrophosphate biosynthesis
Pathway class: Polyprenyl Biosynthesis
Linked pathways: (2E,6E)-farnesyl diphosphate -> trans, trans-farnesyl diphosphate biosynthesis
Evidence in the reference record: computational

Summary (from the reference record of this pathway):
Isoprenoids are among the most diverse and widely distributed natural compounds. They include both essential products (sterols, quinones, prenylated proteins, chlorophylls) and secondary metabolites (plant terpenoids and hormones) [PMID 15024605]. In this pathway all-trans-geranyl-geranyl diphosphate and multiple units of isopentenyl diphosphate (IPP) undergo a series of polymerizations to form a polyisoprenoid chain of nine units, known as all-trans-nonaprenyl diphosphate or solanesyl diphosphate. In most organisms, the enzyme that adds the isoprenyl units to form all-trans-nonaprenyl diphosphate prefers geranyl diphosphate, as described in nonaprenyl diphosphate biosynthesis I. However, the enzymes found in Arabidopsis thaliana were shown to prefer all-trans-geranyl-geranyl diphosphate [PMID 12437513]. Additional isoprenoid units are added to a maximal length that is determined by the specific synthase. Most organisms generate polyprenyl chains of predominantly one length. Once completed, the polyprenyl chain is incorporated into other molecules, such as quinones. However, the enzyme that attaches the polyprenyl chain to the quinone precursor molecule does not have a preference towards a particular length. Thus, the length of the polyprenyl chain in the mature quinone molecule is determined by the predominant polyprenyl diphosphate synthase enzyme of the organism. Quinones with nine isoprenyl units in the side chains are very common. They are the predominant form of plastoquinones, found in green plants and cyanobacteria, and are the major quinones in some large Gram-negative and Gram-positive genera, including the Pseudomonads and the Streptococci. Nine-isoprenyl quinones are also found in many animals, including the rat. Arabidopsis thaliana col possesses two alleles of solanesyl diphosphate synthases - SPS2 supplies the precursor of the plastoquinone side-chain, while SPS1 contributes to the biosynthesis of the ubiquinone side-chain [PMID 15784989]. A third view of the pathway (PWY-5805-ARA) shows FPP as the starting compound and explicitly depicts the intermediate compounds.
